Tetrahydrofolate interconversion in Myroides odoratus

Class: One-carbon metabolism. Proteins placed by automatic annotation (unreviewed entries).

Member: glycine hydroxymethyltransferase (EC 2.1.2.1). Genes: glyA_2 (NCTC11179_00292, A0A378RK91), glyA_1 (NCTC11179_00261, A0A378RY24)
  (6R)-5,10-methylene-5,6,7,8-tetrahydrofolate + glycine + H2O = (6S)-5,6,7,8-tetrahydrofolate + L-serine [RHEA:15481]
Member: formate--tetrahydrofolate ligase (EC 6.3.4.3). Genes: fhs (NCTC11179_03605, A0A378U6J1)
  (6S)-5,6,7,8-tetrahydrofolate + formate + ATP = (6R)-10-formyltetrahydrofolate + ADP + phosphate [RHEA:20221]
Member: methenyltetrahydrofolate cyclohydrolase (EC 3.5.4.9); methylenetetrahydrofolate dehydrogenase (NADP(+)) (EC 1.5.1.5). Genes: folD (NCTC11179_03736, A0A378U7J7)
  (6R)-5,10-methenyltetrahydrofolate + H2O = (6R)-10-formyltetrahydrofolate + H(+) [RHEA:23700]
  (6R)-5,10-methylene-5,6,7,8-tetrahydrofolate + NADP(+) = (6R)-5,10-methenyltetrahydrofolate + NADPH [RHEA:22812]
